ADP-L-glycero-beta-D-manno-heptose biosynthesis in Pseudomonas laurylsulfativorans

Class: Nucleotide-sugar biosynthesis. Proteins placed by automatic annotation (unreviewed entries).

Sub-pathway: ADP-L-glycero-beta-D-manno-heptose from D-glycero-beta-D-manno-heptose 7-phosphate
Step 1 of 4: D-glycero-beta-D-manno-heptose-7-phosphate kinase (EC 2.7.1.167); D-glycero-beta-D-manno-heptose 1-phosphate adenylyltransferase (EC 2.7.7.70). Genes: hldE (B0D71_26025, A0A2S3VHN4)
  D-glycero-beta-D-manno-heptose 7-phosphate + ATP = D-glycero-beta-D-manno-heptose 1,7-bisphosphate + ADP + H(+) [RHEA:27473]
  D-glycero-beta-D-manno-heptose 1-phosphate + ATP + H(+) = ADP-D-glycero-beta-D-manno-heptose + diphosphate [RHEA:27465]
